# Hippo signaling pathway - fly - Mustela nigripes (black-footed ferret)
KEGG pathway mnp04391
Organism: Mustela nigripes (black-footed ferret) (Eukaryotes > Animals > Mammals > Carnivora)
Projected from a reference pathway through KEGG orthologs, so not all of it need apply to this organism.
Class: Environmental Information Processing > Signal transduction

## Interactions and regulation (reference wiring, genes placed by orthology)
FJX1 inhibits DCHS2/DCHS1.
DCHS2/DCHS1 binds FAT4.
CSNK1E activates FAT4 by phosphorylation.
LIX1L activates FAT4.
LLGL1/LLGL2 inhibits PRKCI.
PRKCI indirectly activates 132021749 [RASSF2_4].
132021749 [RASSF2_4] inhibits STK3.
STK3 activates LATS2/LATS1 and MOB1B/MOB1A by phosphorylation.
LATS2/LATS1 inhibits YAP1 by phosphorylation.
ACTG1/ACTB indirectly inhibits LATS2/LATS1.
RERE binds FAT4.
FJX1 activates FAT4.
TP63 activates STK3.
MAPK10/MAPK8/MAPK9 indirectly inhibits LATS2/LATS1.
NF2 binds WWC1.
NF2 activates SAV1.
WWC1 activates SAV1.
The complex of YAP1 + TEAD2 group (TEAD2, TEAD3, TEAD4, TEAD1) induces expression of CCNE1/CCNE2, MYC, WWC1, FJX1, CRB2/CRB1 and WNT1.
CRB2/CRB1 binds CRB2/CRB1.
AJUBA/WTIP/LIMD1 inhibits SAV1 and LATS2/LATS1.
LLGL1/LLGL2 indirectly inhibits YAP1.
The complex of TSHZ3/TSHZ2/TSHZ1 + YAP1 induces expression of MYC.

## Genes
WNT1 (132020688): wingless-type MMTV integration site family, member 1 [K03209]
PPP2R1A (132005478): serine/threonine-protein phosphatase 2A 65 kDa regulatory subunit A alpha isoform [K03456]
PPP2R1B (132028487): serine/threonine-protein phosphatase 2A 65 kDa regulatory subunit A beta isoform isoform X1 [K03456]
PARD3 (132020202): partitioning defective 3 homolog isoform X1 [K04237]
PPP2R2A (131999245): serine/threonine-protein phosphatase 2A 55 kDa regulatory subunit B alpha isoform isoform X1 [K04354]
PPP2R2C (132004258): protein phosphatase 2, regulatory subunit B, gamma isoform X1 [K04354]
PPP2R2D (132016884): serine/threonine-protein phosphatase 2A 55 kDa regulatory subunit B delta isoform [K04354]
PPP2R2B (132028637): serine/threonine-protein phosphatase 2A 55 kDa regulatory subunit B beta isoform isoform X1 [K04354]
MYC (132014301): myc proto-oncogene protein isoform X1 [K04377]
PPP2CB (132006351): serine/threonine-protein phosphatase 2A catalytic subunit beta isoform [K04382; EC 3.1.3.16]
STK3 (132014196): serine/threonine-protein kinase 3 [K04412]
MAPK10 (132001060): mitogen-activated protein kinase 10 isoform X1 [K04440; EC 2.7.11.24]
MAPK8 (132016577): mitogen-activated protein kinase 8 isoform X1 [K04440; EC 2.7.11.24]
MAPK9 (132027429): mitogen-activated protein kinase 9 isoform X1 [K04440; EC 2.7.11.24]
SMAD1 (131999943): mothers against decapentaplegic homolog 1 [K04676]
RERE (132000920): arginine-glutamic acid dipeptide repeats protein isoform X1 [K05628]
ACTG1 (132003745): actin, cytoplasmic 2 [K05692]
ACTB (132026463): actin, cytoplasmic 1 [K05692]
PRKCI (132012058): protein kinase C iota type [K06069; EC 2.7.11.13]
PALS1 (132000044): MAGUK p55 subfamily member 5 [K06091]
PARD6A (132005572): partitioning defective 6 homolog alpha isoform X1 [K06093]
132008577: partitioning defective 6 homolog gamma-like [K06093]
PARD6B (132022026): partitioning defective 6 homolog beta [K06093]
LLGL1 (132003816): lethal(2) giant larvae protein [K06094]
LLGL2 (132004025): lethal(2) giant larvae protein [K06094]
MPDZ (132024724): multiple PDZ domain protein [K06095]
CCNE1 (132005318): G1/S-specific cyclin-E1 [K06626]
CCNE2 (132014173): G1/S-specific cyclin-E2 [K06626]
YWHAE (132004535): 14-3-3 protein epsilon isoform X1 [K06630]
MOB1B (132006936): MOB kinase activator 1 [K06685]
MOB1A (132021440): MOB kinase activator 1 [K06685]
LATS2 (132002942): serine/threonine-protein kinase LATS2 [K08791; EC 2.7.11.1]
LATS1 (132018234): serine/threonine-protein kinase LATS1 isoform X1 [K08791; EC 2.7.11.1]
CSNK1E (132019226): casein kinase I isoform X1 [K08960; EC 2.7.11.1]
TSHZ3 (132004822): teashirt homolog 3 [K09236]
TSHZ2 (132022036): teashirt homolog 2 isoform X1 [K09236]
TSHZ1 (132023693): teashirt homolog 1 [K09236]
TEAD2 (132005726): transcriptional enhancer factor TEF-4 isoform X1 [K09448]
TEAD3 (132018599): transcriptional enhancer factor TEF-5 [K09448]
TEAD4 (132019960): transcriptional enhancer factor TEF-3 isoform X1 [K09448]
TEAD1 (132022882): transcriptional enhancer factor TEF-1 isoform X1 [K09448]
132021749: ras association domain-containing protein 2 isoform X1 [K09851]
TP63 (132010041): tumor protein 63 isoform X1 [K10149]
DLG1 (132011914): disks large homolog 1 isoform X1 [K12076]
SCRIB (132014367): protein scribble [K16175]
132009118: LOW QUALITY PROTEIN: 14-3-3 protein beta/alpha-like [K16197]
YWHAZ (132014207): 14-3-3 protein zeta/delta [K16197]
YWHAQ (132021123): 14-3-3 protein theta [K16197]
YWHAB (132021962): 14-3-3 protein beta/alpha [K16197]
DCHS2 (132013866): protocadherin-16/23 [K16507]
DCHS1 (132023454): protocadherin-16/23 [K16507]
FAT4 (132002902): protocadherin Fat 4 [K16669]
LIX1L (132001412): LIX1-like protein [K16673]
FJX1 (132021403): four-jointed box protein 1 [K16674]
ZDHHC18 (132001851): palmitoyltransferase ZDHHC18 [K16675; EC 2.3.1.225]
ZDHHC14 (132018417): palmitoyltransferase ZDHHC14 isoform X1 [K16675; EC 2.3.1.225]
LPP (132011939): lipoma-prefererred partner [K16676]
CRB2 (132024435): protein crumbs [K16681]
CRB1 (132026144): protein crumbs [K16681]
AJUBA (131999796): LIM domain-containing protein ajuba [K16682]
WTIP (132004990): Wilms tumor protein 1-interacting protein [K16682]
LIMD1 (132011241): LIM domain-containing protein 1 [K16682]
NF2 (132023311): merlin isoform X1 [K16684]
WWC1 (132028399): protein KIBRA [K16685]
SAV1 (131999933): scaffold protein salvador [K16686]
YAP1 (132021940): transcriptional coactivator YAP1 [K16687]
DLG5 (132016539): discs large protein 5 [K24050]
